Alpha-ribazole biosynthesis in Ectothiorhodospira haloalkaliphila

Class: Nucleoside biosynthesis. Proteins placed by automatic annotation (unreviewed entries).

Sub-pathway: alpha-ribazole from 5,6-dimethylbenzimidazole
Step 1 of 2: nicotinate-nucleotide--dimethylbenzimidazole phosphoribosyltransferase (EC 2.4.2.21). Genes: cobT (M911_11110, W8KIP3)
  5,6-dimethylbenzimidazole + nicotinate beta-D-ribonucleotide = alpha-ribazole 5'-phosphate + nicotinate + H(+) [RHEA:11196]
